Protein neddylation in Ifrita kowaldi

Class: Protein modification. Proteins placed by automatic annotation (unreviewed entries).

Other members. Genes: Nae1 (IFRKOW_R03869, A0A7K6P773), Uba3 (IFRKOW_R13342, A0A7K6Q0W0)
